AGORA2 Hafnia alvei BIDMC 31: Glutamate metabolism
Organism: Hafnia alvei BIDMC 31
9 reactions and 13 genes.
Reactions are grouped by the subsystem they have in other AGORA2 strains.

1. glutamate racemase (GLUR), EC 5.1.1.3
   D-Glutamate <-> L-glutamate  (cytoplasm)
   Genes: g.209992.CDS.4969 or g.209992.CDS.4212

2. Glutamine Synthetase (GLNS), EC 6.3.1.2
   ATP + L-glutamate + Ammonium -> ADP + L-glutamine + proton + hydrogenphosphate  (cytoplasm)
   Genes: g.209992.CDS.4240

3. glutaminase (GLUN), EC 1.4.1.13, 1.4.7.1, 3.5.1.2, 3.5.1.38, 4.3.3.6, 6.3.4.2, 6.3.5.2, 6.3.5.4, 6.3.5.5
   L-glutamine + Water -> L-glutamate + Ammonium  (cytoplasm)
   Genes: g.209992.CDS.1583

4. glutamate dehydrogenase (NAD) (GLUDxi), EC 1.4.1.4
   L-glutamate + Water + Nicotinamide adenine dinucleotide -> 2-Oxoglutarate + proton + Nicotinamide adenine dinucleotide - reduced + Ammonium  (cytoplasm)
   Genes: g.209992.CDS.1110

5. 4-aminobutyrate transaminase (ABTA), EC 2.6.1.19
   4-Aminobutanoate + 2-Oxoglutarate -> L-glutamate + Succinic semialdehyde  (cytoplasm)
   Genes: g.209992.CDS.829 or g.209992.CDS.3119

6. glutamate dehydrogenase (NADP) (GLUDy), EC 1.4.1.4
   L-glutamate + Water + Nicotinamide adenine dinucleotide phosphate <-> 2-Oxoglutarate + proton + Nicotinamide adenine dinucleotide phosphate - reduced + Ammonium  (cytoplasm)
   Genes: g.209992.CDS.1110 or g.209992.CDS.1764

7. L-Glutamate:NADP+ oxidoreductase (transaminating) (GLUOX), EC 1.4.1.13
   2 L-glutamate + Nicotinamide adenine dinucleotide phosphate <-> 2-Oxoglutarate + L-glutamine + proton + Nicotinamide adenine dinucleotide phosphate - reduced  (cytoplasm)
   Genes: (g.209992.CDS.3306 or g.209992.CDS.3935 or g.209992.CDS.2358) and g.209992.CDS.3457

8. 1-pyrroline-5-carboxylate dehydrogenase (P5CD), EC 1.5.1.12
   1-Pyrroline-5-carboxylate + 2 Water + Nicotinamide adenine dinucleotide -> L-glutamate + proton + Nicotinamide adenine dinucleotide - reduced  (cytoplasm)
   Genes: g.209992.CDS.1796

9. 1-pyrroline-5-carboxylate dehydrogenase (PUTA3), EC 1.5.1.12
   L-Glutamate 5-semialdehyde + Water + Nicotinamide adenine dinucleotide -> L-glutamate + 2 proton + Nicotinamide adenine dinucleotide - reduced  (cytoplasm)
   Genes: g.209992.CDS.1796